Valine, leucine and isoleucine biosynthesis - Saccharothrix camelliae
KEGG pathway scah00290
Organism: Saccharothrix camelliae (Prokaryotes > Bacteria > Actinomycetota > Saccharothrix)
The steps and any description are KEGG's general ones. This genome's genes are matched to them by orthology.
Only part of this genome's gene assignments is listed here.
Class: Metabolism > Amino acid metabolism

Reactions:
* Pyruvate => (S)-2-Acetolactate. (S)-2-Acetolactate + CO2 <=> 2 Pyruvate (R00226, EC 2.2.1.6). Catalysed by acetolactate synthase I/III small subunit: ilvN (AB0F89_13970).
* 2-Oxobutanoate => (S)-2-Aceto-2-hydroxybutanoate. Pyruvate + 2-Oxobutanoate <=> (S)-2-Aceto-2-hydroxybutanoate + CO2 (R08648, EC 2.2.1.6). Catalysed by acetolactate synthase I/III small subunit: ilvN.
* (R)-2-Methylmalate => 2-Methylmaleate. (R)-2-Methylmalate <=> 2-Methylmaleate + H2O (R03896, EC 4.2.1.35). Catalysed by 3-isopropylmalate/(R)-2-methylmalate dehydratase large subunit: leuC (AB0F89_14060); 3-isopropylmalate/(R)-2-methylmalate dehydratase small subunit: leuD (AB0F89_14065).
* 2-Methylmaleate => D-erythro-3-Methylmalate. 2-Methylmaleate + H2O <=> D-erythro-3-Methylmalate (R03898, EC 4.2.1.35). Catalysed by 3-isopropylmalate/(R)-2-methylmalate dehydratase large subunit: leuC; 3-isopropylmalate/(R)-2-methylmalate dehydratase small subunit: leuD.
* alpha-Isopropylmalate <=> 2-Isopropylmaleate. alpha-Isopropylmalate <=> 2-Isopropylmaleate + H2O (R03968, EC 4.2.1.33). Catalysed by 3-isopropylmalate/(R)-2-methylmalate dehydratase large subunit: leuC; 3-isopropylmalate/(R)-2-methylmalate dehydratase small subunit: leuD.
* (2R,3S)-3-Isopropylmalate <=> 2-Isopropylmaleate. (2R,3S)-3-Isopropylmalate <=> 2-Isopropylmaleate + H2O (R04001, EC 4.2.1.33). Catalysed by 3-isopropylmalate/(R)-2-methylmalate dehydratase large subunit: leuC; 3-isopropylmalate/(R)-2-methylmalate dehydratase small subunit: leuD.
